Organism: Brenthis ino. Proteins placed by automatic annotation (unreviewed entries).

Sub-pathway: L-glutamate from L-proline
Step 2 of 2: L-glutamate gamma-semialdehyde dehydrogenase (EC 1.2.1.88). Genes: BINO364_LOCUS8109 (A0A8J9VIA6)
  L-glutamate 5-semialdehyde + NAD(+) + H2O = L-glutamate + NADH + 2 H(+) [RHEA:30235]

Pathway: L-proline degradation into L-glutamate (amino-acid degradation) in Brenthis ino.
